# Solyc02g090220.2 targets (part 3 of 3)

Organism: Solanum lycopersicum
Source: PlantRegMap
Method: promoter scan with the factor's binding motif, no further support

Genes with the motif in their promoter, continued:
Solyc08g062460.1, Solyc08g062470.1, Solyc08g062510.2, Solyc08g062530.1, Solyc08g062560.2, Solyc08g062650.2, Solyc08g062700.2, Solyc08g062800.2, Solyc08g062820.2, Solyc08g062870.1, Solyc08g062910.2, Solyc08g062980.1, Solyc08g063000.2, Solyc08g063030.2, Solyc08g063040.2, Solyc08g065200.1, Solyc08g065210.1, Solyc08g065290.1, Solyc08g065380.2, Solyc08g065400.1, Solyc08g065630.1, Solyc08g065700.1, Solyc08g065800.1, Solyc08g065840.2, Solyc08g065860.2,
Solyc08g065900.2, Solyc08g065910.1, Solyc08g065920.2, Solyc08g065960.1, Solyc08g065970.2, Solyc08g066080.1, Solyc08g066120.2, Solyc08g066170.2, Solyc08g066200.2, Solyc08g066360.2, Solyc08g066540.2, Solyc08g066550.2, Solyc08g066600.2, Solyc08g066610.2, Solyc08g066670.2, Solyc08g067020.2, Solyc08g067050.2, Solyc08g067200.1, Solyc08g067240.2, Solyc08g067290.2, Solyc08g067390.2, Solyc08g067410.1, Solyc08g067510.1, Solyc08g067600.1, Solyc08g067630.2,
Solyc08g067770.2, Solyc08g067880.2, Solyc08g068070.2, Solyc08g068080.2, Solyc08g068100.2, Solyc08g068240.1, Solyc08g068260.1, Solyc08g068280.1, Solyc08g068350.2, Solyc08g068600.2, Solyc08g068660.1, Solyc08g068740.1, Solyc08g068750.1, Solyc08g068760.1, Solyc08g068840.2, Solyc08g069010.2, Solyc08g069020.1, Solyc08g069170.1, Solyc08g069190.1, Solyc08g074240.2, Solyc08g074500.2, Solyc08g074600.2, Solyc08g074850.1, Solyc08g075000.2, Solyc08g075090.2,
Solyc08g075150.2, Solyc08g075210.1, Solyc08g075220.2, Solyc08g075290.1, Solyc08g075350.1, Solyc08g075370.2, Solyc08g075400.2, Solyc08g075520.2, Solyc08g075570.2, Solyc08g075880.2, Solyc08g075950.1, Solyc08g075960.2, Solyc08g076000.2, Solyc08g076060.2, Solyc08g076080.2, Solyc08g076130.2, Solyc08g076310.2, Solyc08g076370.2, Solyc08g076390.2, Solyc08g076410.2, Solyc08g076420.2, Solyc08g076560.1, Solyc08g076610.2, Solyc08g076620.1, Solyc08g076630.1,
Solyc08g076660.2, Solyc08g076690.1, Solyc08g077020.1, Solyc08g077190.1, Solyc08g077220.2, Solyc08g077250.2, Solyc08g077410.2, Solyc08g077490.1, Solyc08g077500.2, Solyc08g077530.2, Solyc08g077680.2, Solyc08g077840.2, Solyc08g077880.2, Solyc08g077910.2, Solyc08g077930.2, Solyc08g077940.1, Solyc08g078000.2, Solyc08g078410.1, Solyc08g078420.1, Solyc08g078440.2, Solyc08g078600.2, Solyc08g078790.1, Solyc08g078880.2, Solyc08g078890.1, Solyc08g078950.2,
Solyc08g079060.2, Solyc08g079150.1, Solyc08g079200.1, Solyc08g079480.2, Solyc08g079580.1, Solyc08g079630.2, Solyc08g079690.2, Solyc08g079750.2, Solyc08g079840.1, Solyc08g079860.1, Solyc08g079890.1, Solyc08g079900.1, Solyc08g079910.1, Solyc08g080270.2, Solyc08g080300.1, Solyc08g080500.2, Solyc08g080520.2, Solyc08g080540.2, Solyc08g080590.2, Solyc08g080600.1, Solyc08g080610.1, Solyc08g080680.2, Solyc08g080700.1, Solyc08g080760.1, Solyc08g080770.2,
Solyc08g080780.2, Solyc08g080860.2, Solyc08g080880.1, Solyc08g080930.1, Solyc08g080980.2, Solyc08g081030.1, Solyc08g081060.2, Solyc08g081210.2, Solyc08g081320.2, Solyc08g081580.2, Solyc08g081610.2, Solyc08g081650.1, Solyc08g081740.2, Solyc08g081840.2, Solyc08g081850.1, Solyc08g081860.1, Solyc08g081930.2, Solyc08g081940.2, Solyc08g082040.2, Solyc08g082100.2, Solyc08g082180.2, Solyc08g082360.1, Solyc08g082480.2, Solyc08g082530.2, Solyc08g082540.2,
Solyc08g082610.2, Solyc08g082710.2, Solyc08g082720.2, Solyc08g082760.2, Solyc08g082990.2, Solyc08g083250.2, Solyc08g083300.2, Solyc08g083510.1, Solyc09g005030.1, Solyc09g005050.1, Solyc09g005120.2, Solyc09g005330.2, Solyc09g005340.2, Solyc09g005400.2, Solyc09g005420.2, Solyc09g005560.2, Solyc09g005610.2, Solyc09g005680.1, Solyc09g005880.1, Solyc09g005900.2, Solyc09g005960.2, Solyc09g007110.2, Solyc09g007120.2, Solyc09g007380.2, Solyc09g007410.2,
Solyc09g007510.1, Solyc09g007530.2, Solyc09g007670.2, Solyc09g007680.2, Solyc09g007790.1, Solyc09g008040.2, Solyc09g008060.2, Solyc09g008110.1, Solyc09g008190.2, Solyc09g008230.2, Solyc09g008340.2, Solyc09g008550.2, Solyc09g008560.2, Solyc09g008610.2, Solyc09g008660.2, Solyc09g008810.2, Solyc09g008930.2, Solyc09g008940.2, Solyc09g008970.1, Solyc09g009010.2, Solyc09g009210.2, Solyc09g009280.1, Solyc09g009460.2, Solyc09g009540.2, Solyc09g009550.2,
Solyc09g009620.1, Solyc09g009670.2, Solyc09g009690.2, Solyc09g009750.1, Solyc09g009760.1, Solyc09g009870.2, Solyc09g009940.2, Solyc09g010040.1, Solyc09g010150.2, Solyc09g010250.1, Solyc09g010300.2, Solyc09g010330.2, Solyc09g010440.2, Solyc09g010610.1, Solyc09g010620.1, Solyc09g010630.2, Solyc09g010640.2, Solyc09g010670.2, Solyc09g010680.2, Solyc09g010870.2, Solyc09g011060.2, Solyc09g011250.2, Solyc09g011310.2, Solyc09g011330.1, Solyc09g011400.1,
Solyc09g011410.2, Solyc09g011420.2, Solyc09g011450.2, Solyc09g011750.2, Solyc09g011880.2, Solyc09g011930.2, Solyc09g012010.1, Solyc09g013080.2, Solyc09g014160.1, Solyc09g014200.1, Solyc09g014210.1, Solyc09g014300.2, Solyc09g014480.1, Solyc09g014750.1, Solyc09g014780.2, Solyc09g014790.2, Solyc09g014960.1, Solyc09g015070.2, Solyc09g015110.1, Solyc09g015170.2, Solyc09g015440.1, Solyc09g015550.1, Solyc09g015710.1, Solyc09g015890.2, Solyc09g016930.1,
Solyc09g018100.1, Solyc09g018130.1, Solyc09g018140.1, Solyc09g018150.1, Solyc09g018200.1, Solyc09g018280.1, Solyc09g018300.1, Solyc09g018310.2, Solyc09g018360.1, Solyc09g018450.2, Solyc09g018470.1, Solyc09g018550.1, Solyc09g018630.2, Solyc09g018660.1, Solyc09g018670.2, Solyc09g018710.2, Solyc09g018830.2, Solyc09g018880.1, Solyc09g018920.1, Solyc09g018970.1, Solyc09g020020.1, Solyc09g020150.2, Solyc09g020200.1, Solyc09g025240.2, Solyc09g025250.2,
Solyc09g030360.1, Solyc09g030440.1, Solyc09g030500.1, Solyc09g031610.2, Solyc09g031920.1, Solyc09g031930.2, Solyc09g031940.1, Solyc09g037190.1, Solyc09g042230.1, Solyc09g042320.1, Solyc09g042330.1, Solyc09g042360.1, Solyc09g042370.1, Solyc09g042400.1, Solyc09g042420.1, Solyc09g042690.2, Solyc09g042700.2, Solyc09g042760.1, Solyc09g047840.2, Solyc09g047870.2, Solyc09g047880.1, Solyc09g047890.1, Solyc09g047900.1, Solyc09g047910.2, Solyc09g047930.1,
Solyc09g048990.2, Solyc09g055220.1, Solyc09g055250.2, Solyc09g055310.2, Solyc09g055560.1, Solyc09g055680.1, Solyc09g055770.1, Solyc09g055860.1, Solyc09g056030.1, Solyc09g056060.1, Solyc09g056120.1, Solyc09g056140.1, Solyc09g056180.2, Solyc09g056190.1, Solyc09g056210.1, Solyc09g056220.1, Solyc09g056260.2, Solyc09g056280.1, Solyc09g056350.2, Solyc09g056450.2, Solyc09g057520.1, Solyc09g057580.2, Solyc09g057680.2, Solyc09g057710.2, Solyc09g058980.2,
Solyc09g059130.1, Solyc09g059380.1, Solyc09g059430.2, Solyc09g059440.1, Solyc09g059470.2, Solyc09g059570.2, Solyc09g059590.1, Solyc09g059630.1, Solyc09g059740.1, Solyc09g059870.1, Solyc09g059890.1, Solyc09g059910.1, Solyc09g059950.2, Solyc09g060010.1, Solyc09g060160.1, Solyc09g061470.1, Solyc09g061500.1, Solyc09g061710.2, Solyc09g061820.2, Solyc09g061880.1, Solyc09g063020.2, Solyc09g063070.2, Solyc09g064290.1, Solyc09g064330.1, Solyc09g064350.1,
Solyc09g064430.2, Solyc09g064450.2, Solyc09g064590.2, Solyc09g064750.2, Solyc09g064790.2, Solyc09g064940.2, Solyc09g064970.1, Solyc09g065010.2, Solyc09g065190.1, Solyc09g065280.2, Solyc09g065360.2, Solyc09g065390.1, Solyc09g065470.2, Solyc09g065660.2, Solyc09g065740.1, Solyc09g065760.2, Solyc09g065780.2, Solyc09g065860.2, Solyc09g065920.2, Solyc09g066000.1, Solyc09g066040.1, Solyc09g066440.2, Solyc09g066490.2, Solyc09g066500.2, Solyc09g072630.2,
Solyc09g072670.2, Solyc09g072690.1, Solyc09g072710.2, Solyc09g072740.1, Solyc09g072870.2, Solyc09g072880.2, Solyc09g072890.1, Solyc09g072980.2, Solyc09g074300.1, Solyc09g074350.1, Solyc09g074360.2, Solyc09g074400.2, Solyc09g074440.2, Solyc09g074460.1, Solyc09g074470.2, Solyc09g074540.2, Solyc09g074560.2, Solyc09g074570.1, Solyc09g074610.2, Solyc09g074630.2, Solyc09g074720.1, Solyc09g074910.1, Solyc09g075010.2, Solyc09g075120.2, Solyc09g075200.2,
Solyc09g075240.1, Solyc09g075260.2, Solyc09g075270.1, Solyc09g075480.2, Solyc09g075500.2, Solyc09g075530.2, Solyc09g075670.1, Solyc09g075730.2, Solyc09g075840.2, Solyc09g075850.2, Solyc09g075870.1, Solyc09g076030.2, Solyc09g082150.1, Solyc09g082180.2, Solyc09g082380.2, Solyc09g082420.1, Solyc09g082430.1, Solyc09g082460.2, Solyc09g082480.1, Solyc09g082490.2, Solyc09g082680.2, Solyc09g082700.2, Solyc09g082780.2, Solyc09g082830.2, Solyc09g082860.2,
Solyc09g082870.1, Solyc09g082900.2, Solyc09g082930.1, Solyc09g082940.2, Solyc09g082980.2, Solyc09g083030.1, Solyc09g083180.2, Solyc09g083250.2, Solyc09g083340.1, Solyc09g089620.1, Solyc09g089640.2, Solyc09g089810.1, Solyc09g089850.2, Solyc09g089870.2, Solyc09g089990.2, Solyc09g090010.2, Solyc09g090040.2, Solyc09g090130.2, Solyc09g090150.2, Solyc09g090190.2, Solyc09g090250.2, Solyc09g090350.2, Solyc09g090420.2, Solyc09g090520.2, Solyc09g090590.2,
Solyc09g090660.2, Solyc09g090740.2, Solyc09g090920.2, Solyc09g091110.2, Solyc09g091130.2, Solyc09g091170.2, Solyc09g091180.2, Solyc09g091250.2, Solyc09g091310.1, Solyc09g091380.1, Solyc09g091400.2, Solyc09g091540.1, Solyc09g091560.2, Solyc09g091720.1, Solyc09g091830.2, Solyc09g091850.2, Solyc09g091920.2, Solyc09g092120.2, Solyc09g092180.2, Solyc09g092280.1, Solyc09g092290.1, Solyc09g092310.1, Solyc09g092360.2, Solyc09g092460.2, Solyc09g092510.2,
Solyc09g092640.2, Solyc09g092700.2, Solyc09g097830.2, Solyc09g097890.2, Solyc09g097920.1, Solyc09g098030.2, Solyc09g098210.1, Solyc09g098370.2, Solyc09g098450.2, Solyc09g098480.1, Solyc09g098500.2, Solyc09g098580.2, Solyc09g098600.2, Solyc09g098620.1, Solyc10g005040.2, Solyc10g005130.2, Solyc10g005170.1, Solyc10g005220.2, Solyc10g005330.2, Solyc10g005340.2, Solyc10g005510.2, Solyc10g005570.1, Solyc10g005800.2, Solyc10g006140.2, Solyc10g006160.1,
Solyc10g006220.2, Solyc10g006380.1, Solyc10g006390.2, Solyc10g006530.2, Solyc10g006650.2, Solyc10g007070.2, Solyc10g007130.2, Solyc10g007440.2, Solyc10g007790.2, Solyc10g007860.2, Solyc10g007950.2, Solyc10g007970.1, Solyc10g008220.2, Solyc10g008230.1, Solyc10g008240.2, Solyc10g008340.2, Solyc10g008350.2, Solyc10g008370.2, Solyc10g008380.2, Solyc10g008470.2, Solyc10g008730.2, Solyc10g008790.2, Solyc10g008920.1, Solyc10g009020.2, Solyc10g009040.2,
Solyc10g009060.1, Solyc10g009140.2, Solyc10g009160.2, Solyc10g009290.1, Solyc10g009320.2, Solyc10g009360.2, Solyc10g009400.2, Solyc10g009410.1, Solyc10g009420.2, Solyc10g009430.2, Solyc10g009550.2, Solyc10g011730.2, Solyc10g011870.2, Solyc10g011910.2, Solyc10g011940.1, Solyc10g012090.1, Solyc10g012170.2, Solyc10g012360.1, Solyc10g012380.1, Solyc10g012390.1, Solyc10g012430.2, Solyc10g012480.1, Solyc10g017480.1, Solyc10g017500.1, Solyc10g017540.2,
Solyc10g017550.2, Solyc10g017580.2, Solyc10g017610.1, Solyc10g017720.1, Solyc10g017770.1, Solyc10g017790.1, Solyc10g018000.1, Solyc10g018010.1, Solyc10g018040.1, Solyc10g018260.1, Solyc10g018280.1, Solyc10g018290.1, Solyc10g018310.1, Solyc10g018320.1, Solyc10g018380.1, Solyc10g018510.1, Solyc10g018590.1, Solyc10g018690.1, Solyc10g018790.1, Solyc10g019030.1, Solyc10g019190.1, Solyc10g024320.1, Solyc10g036640.1, Solyc10g036750.1, Solyc10g038060.1,
Solyc10g038070.1, Solyc10g038180.1, Solyc10g039320.1, Solyc10g039370.1, Solyc10g039410.1, Solyc10g044630.1, Solyc10g044640.1, Solyc10g044720.1, Solyc10g044730.1, Solyc10g044800.1, Solyc10g044920.1, Solyc10g045010.1, Solyc10g045110.1, Solyc10g045280.1, Solyc10g045340.1, Solyc10g045400.1, Solyc10g045540.1, Solyc10g045550.1, Solyc10g045600.1, Solyc10g046920.1, Solyc10g047010.1, Solyc10g047030.1, Solyc10g047060.1, Solyc10g047090.1, Solyc10g047110.1,
Solyc10g047260.1, Solyc10g047280.1, Solyc10g047290.1, Solyc10g047350.1, Solyc10g047360.1, Solyc10g047420.1, Solyc10g047470.1, Solyc10g047570.1, Solyc10g047640.1, Solyc10g047650.1, Solyc10g047660.1, Solyc10g047760.1, Solyc10g047900.1, Solyc10g047940.1, Solyc10g047970.1, Solyc10g047980.1, Solyc10g048190.1, Solyc10g049240.1, Solyc10g049310.1, Solyc10g049420.1, Solyc10g049520.1, Solyc10g049700.1, Solyc10g049790.1, Solyc10g049910.1, Solyc10g050060.1,
Solyc10g050220.1, Solyc10g050230.1, Solyc10g050350.1, Solyc10g050400.1, Solyc10g050500.1, Solyc10g050620.1, Solyc10g050660.1, Solyc10g050670.1, Solyc10g050760.1, Solyc10g050770.1, Solyc10g050870.1, Solyc10g050920.1, Solyc10g050930.1, Solyc10g050980.1, Solyc10g050990.1, Solyc10g051080.1, Solyc10g051150.1, Solyc10g051350.1, Solyc10g051410.1, Solyc10g052810.1, Solyc10g053890.1, Solyc10g054050.1, Solyc10g054060.1, Solyc10g054130.1, Solyc10g054230.1,
Solyc10g054700.1, Solyc10g054740.1, Solyc10g054750.1, Solyc10g054810.1, Solyc10g055210.1, Solyc10g055230.1, Solyc10g055270.1, Solyc10g055320.1, Solyc10g055660.1, Solyc10g055670.1, Solyc10g055690.1, Solyc10g055710.1, Solyc10g055720.1, Solyc10g055770.1, Solyc10g055790.1, Solyc10g061840.1, Solyc10g061960.1, Solyc10g062150.1, Solyc10g062170.1, Solyc10g074570.1, Solyc10g074590.1, Solyc10g074650.1, Solyc10g074750.1, Solyc10g074830.1, Solyc10g074840.1,
Solyc10g074860.1, Solyc10g074870.1, Solyc10g074960.1, Solyc10g075000.1, Solyc10g075120.1, Solyc10g076170.1, Solyc10g076310.1, Solyc10g076320.1, Solyc10g076380.1, Solyc10g076450.1, Solyc10g076460.1, Solyc10g076470.1, Solyc10g076530.1, Solyc10g076560.1, Solyc10g076620.1, Solyc10g076690.1, Solyc10g076700.1, Solyc10g076920.1, Solyc10g076950.1, Solyc10g077030.1, Solyc10g077060.1, Solyc10g077120.1, Solyc10g078150.1, Solyc10g078260.1, Solyc10g078300.1,
Solyc10g078310.1, Solyc10g078320.1, Solyc10g078440.1, Solyc10g078480.1, Solyc10g078570.1, Solyc10g078610.1, Solyc10g078670.1, Solyc10g078690.1, Solyc10g078700.1, Solyc10g078720.1, Solyc10g079000.1, Solyc10g079010.1, Solyc10g079030.1, Solyc10g079070.1, Solyc10g079170.1, Solyc10g079200.1, Solyc10g079340.1, Solyc10g079390.1, Solyc10g079450.1, Solyc10g079520.1, Solyc10g079620.1, Solyc10g079880.1, Solyc10g079890.1, Solyc10g079900.1, Solyc10g079910.1,
Solyc10g079960.1, Solyc10g079990.1, Solyc10g080070.1, Solyc10g080090.1, Solyc10g080200.1, Solyc10g080220.1, Solyc10g080230.1, Solyc10g080280.1, Solyc10g080330.1, Solyc10g080340.1, Solyc10g080350.1, Solyc10g080370.1, Solyc10g080410.1, Solyc10g080480.1, Solyc10g080530.1, Solyc10g080550.1, Solyc10g080580.1, Solyc10g080650.1, Solyc10g080810.1, Solyc10g080900.1, Solyc10g080920.1, Solyc10g081010.1, Solyc10g081140.1, Solyc10g081200.1, Solyc10g081320.1,
Solyc10g081340.1, Solyc10g081410.1, Solyc10g081630.1, Solyc10g081690.1, Solyc10g081740.1, Solyc10g081760.1, Solyc10g082000.1, Solyc10g083210.1, Solyc10g083250.1, Solyc10g083320.1, Solyc10g083520.1, Solyc10g083590.1, Solyc10g083620.1, Solyc10g083670.1, Solyc10g083850.1, Solyc10g083860.1, Solyc10g083890.1, Solyc10g083930.1, Solyc10g084050.1, Solyc10g084110.1, Solyc10g084290.1, Solyc10g084420.1, Solyc10g084510.1, Solyc10g084540.1, Solyc10g084600.1,
Solyc10g084700.1, Solyc10g084900.1, Solyc10g084980.1, Solyc10g085220.1, Solyc10g085360.1, Solyc10g085370.1, Solyc10g085650.1, Solyc10g085760.1, Solyc10g085990.1, Solyc10g086200.1, Solyc10g086280.1, Solyc10g086310.1, Solyc10g086340.1, Solyc10g086370.1, Solyc10g086490.1, Solyc10g086550.1, Solyc10g086610.1, Solyc10g086700.1, Solyc10g086720.1, Solyc10g086730.1, Solyc10g087030.1, Solyc11g005220.1, Solyc11g005600.1, Solyc11g005700.1, Solyc11g005750.1,
Solyc11g005780.1, Solyc11g005840.1, Solyc11g005860.1, Solyc11g006140.1, Solyc11g006190.1, Solyc11g006230.1, Solyc11g006270.1, Solyc11g006300.1, Solyc11g006310.1, Solyc11g006340.1, Solyc11g006370.1, Solyc11g006420.1, Solyc11g006470.1, Solyc11g006500.1, Solyc11g006560.1, Solyc11g006620.1, Solyc11g006780.1, Solyc11g006790.1, Solyc11g006820.1, Solyc11g006830.1, Solyc11g006850.1, Solyc11g006890.1, Solyc11g007070.1, Solyc11g007120.1, Solyc11g007310.1,
Solyc11g007380.1, Solyc11g007390.1, Solyc11g007570.1, Solyc11g007620.1, Solyc11g007650.1, Solyc11g007660.1, Solyc11g007690.1, Solyc11g007710.1, Solyc11g007740.1, Solyc11g007810.1, Solyc11g007900.1, Solyc11g007970.1, Solyc11g008010.1, Solyc11g008220.1, Solyc11g008300.1, Solyc11g008500.1, Solyc11g008580.1, Solyc11g008750.1, Solyc11g008860.1, Solyc11g008890.1, Solyc11g008900.1, Solyc11g008910.1, Solyc11g008950.1, Solyc11g008990.1, Solyc11g009040.1,
Solyc11g010100.1, Solyc11g010120.1, Solyc11g010380.1, Solyc11g010450.1, Solyc11g010460.1, Solyc11g010590.1, Solyc11g010700.1, Solyc11g010730.1, Solyc11g010940.1, Solyc11g010980.1, Solyc11g011000.1, Solyc11g011070.1, Solyc11g011180.1, Solyc11g011230.1, Solyc11g011310.1, Solyc11g011350.1, Solyc11g011440.1, Solyc11g011510.1, Solyc11g011620.1, Solyc11g011770.1, Solyc11g011780.1, Solyc11g011830.1, Solyc11g011900.1, Solyc11g011910.1, Solyc11g011950.1,
Solyc11g011960.1, Solyc11g012040.1, Solyc11g012140.1, Solyc11g012210.1, Solyc11g012290.1, Solyc11g012600.1, Solyc11g012630.1, Solyc11g012880.1, Solyc11g013010.1, Solyc11g013030.1, Solyc11g013110.1, Solyc11g013260.1, Solyc11g013270.1, Solyc11g013280.1, Solyc11g013330.1, Solyc11g013420.1, Solyc11g013430.1, Solyc11g013470.1, Solyc11g013490.1, Solyc11g013500.1, Solyc11g013600.1, Solyc11g013630.1, Solyc11g013680.1, Solyc11g013760.1, Solyc11g015910.1,
Solyc11g016970.1, Solyc11g016990.1, Solyc11g017010.1, Solyc11g017070.1, Solyc11g017190.1, Solyc11g017220.1, Solyc11g017240.1, Solyc11g017320.1, Solyc11g017450.1, Solyc11g018470.1, Solyc11g018490.1, Solyc11g018500.1, Solyc11g018600.1, Solyc11g018660.1, Solyc11g018690.1, Solyc11g018710.1, Solyc11g018730.1, Solyc11g018850.1, Solyc11g019930.1, Solyc11g020000.1, Solyc11g020050.1, Solyc11g020180.1, Solyc11g020240.1, Solyc11g020290.1, Solyc11g020680.1,
Solyc11g020830.1, Solyc11g020940.1, Solyc11g020990.1, Solyc11g021020.1, Solyc11g021320.1, Solyc11g021350.1, Solyc11g021360.1, Solyc11g022380.1, Solyc11g022390.1, Solyc11g027810.1, Solyc11g027850.1, Solyc11g027950.1, Solyc11g028040.1, Solyc11g028060.1, Solyc11g028070.1, Solyc11g028080.1, Solyc11g028150.1, Solyc11g028280.1, Solyc11g030440.1, Solyc11g030510.1, Solyc11g030700.1, Solyc11g030720.1, Solyc11g030920.1, Solyc11g032070.1, Solyc11g032100.1,
Solyc11g039350.1, Solyc11g039580.1, Solyc11g039720.1, Solyc11g039840.1, Solyc11g039880.1, Solyc11g039990.1, Solyc11g040110.1, Solyc11g040240.1, Solyc11g040260.1, Solyc11g040300.1, Solyc11g042430.1, Solyc11g042440.1, Solyc11g042630.1, Solyc11g042700.1, Solyc11g043130.1, Solyc11g043140.1, Solyc11g044690.1, Solyc11g044870.1, Solyc11g045070.1, Solyc11g045100.1, Solyc11g045320.1, Solyc11g045340.1, Solyc11g045370.1, Solyc11g045390.1, Solyc11g045420.1,
Solyc11g045430.1, Solyc11g045590.1, Solyc11g050760.1, Solyc11g050800.1, Solyc11g050810.1, Solyc11g050880.1, Solyc11g050940.1, Solyc11g051080.1, Solyc11g051160.1, Solyc11g056390.1, Solyc11g056450.1, Solyc11g056600.1, Solyc11g061950.1, Solyc11g061970.1, Solyc11g062070.1, Solyc11g062080.1, Solyc11g062260.1, Solyc11g062330.1, Solyc11g062360.1, Solyc11g062400.1, Solyc11g062420.1, Solyc11g063440.1, Solyc11g063610.1, Solyc11g063660.1, Solyc11g063720.1,
Solyc11g064750.1, Solyc11g064830.1, Solyc11g064920.1, Solyc11g065000.1, Solyc11g065060.1, Solyc11g065080.1, Solyc11g065090.1, Solyc11g065120.1, Solyc11g065130.1, Solyc11g065220.1, Solyc11g065230.1, Solyc11g065260.1, Solyc11g065370.1, Solyc11g065660.1, Solyc11g065740.1, Solyc11g065820.1, Solyc11g065900.1, Solyc11g065990.1, Solyc11g066020.1, Solyc11g066080.1, Solyc11g066170.1, Solyc11g066340.1, Solyc11g066350.1, Solyc11g066360.1, Solyc11g066370.1,
Solyc11g066400.1, Solyc11g066410.1, Solyc11g066440.1, Solyc11g066450.1, Solyc11g066520.1, Solyc11g066680.1, Solyc11g066690.1, Solyc11g066700.1, Solyc11g066710.1, Solyc11g066760.1, Solyc11g066820.1, Solyc11g066840.1, Solyc11g067020.1, Solyc11g067190.1, Solyc11g067330.1, Solyc11g068440.1, Solyc11g068560.1, Solyc11g068770.1, Solyc11g068800.1, Solyc11g068920.1, Solyc11g068960.1, Solyc11g069050.1, Solyc11g069210.1, Solyc11g069230.1, Solyc11g069240.1,
Solyc11g069300.1, Solyc11g069340.1, Solyc11g069370.1, Solyc11g069400.1, Solyc11g069530.1, Solyc11g069690.1, Solyc11g069720.1, Solyc11g069730.1, Solyc11g069900.1, Solyc11g069940.1, Solyc11g069950.1, Solyc11g069960.1, Solyc11g069970.1, Solyc11g070030.1, Solyc11g070040.1, Solyc11g071310.1, Solyc11g071360.1, Solyc11g071410.1, Solyc11g071430.1, Solyc11g071540.1, Solyc11g071590.1, Solyc11g071690.1, Solyc11g071700.1, Solyc11g071710.1, Solyc11g071750.1,
Solyc11g072100.1, Solyc11g072150.1, Solyc11g072170.1, Solyc11g072220.1, Solyc11g072230.1, Solyc11g072250.1, Solyc11g072450.1, Solyc11g072660.1, Solyc11g072730.1, Solyc11g072800.1, Solyc11g072810.1, Solyc11g072910.1, Solyc11g072960.1, Solyc11g073190.1, Solyc12g005000.1, Solyc12g005030.1, Solyc12g005090.1, Solyc12g005190.1, Solyc12g005230.1, Solyc12g005280.1, Solyc12g005430.1, Solyc12g005450.1, Solyc12g005460.1, Solyc12g005520.1, Solyc12g005570.1,
Solyc12g005680.1, Solyc12g005790.1, Solyc12g005820.1, Solyc12g005910.1, Solyc12g005930.1, Solyc12g006010.1, Solyc12g006030.1, Solyc12g006080.1, Solyc12g006260.1, Solyc12g006280.1, Solyc12g006310.1, Solyc12g006350.1, Solyc12g006490.1, Solyc12g006510.1, Solyc12g006540.1, Solyc12g006800.1, Solyc12g006880.1, Solyc12g006890.1, Solyc12g006940.1, Solyc12g007050.1, Solyc12g007080.1, Solyc12g007160.1, Solyc12g007280.1, Solyc12g008450.1, Solyc12g008460.1,
Solyc12g008490.1, Solyc12g008520.1, Solyc12g008610.1, Solyc12g008670.1, Solyc12g008690.1, Solyc12g008730.1, Solyc12g008900.1, Solyc12g008920.1, Solyc12g008940.1, Solyc12g009010.1, Solyc12g009060.1, Solyc12g009090.1, Solyc12g009110.1, Solyc12g009190.1, Solyc12g009230.1, Solyc12g009420.1, Solyc12g009590.1, Solyc12g009600.1, Solyc12g009700.1, Solyc12g009810.1, Solyc12g009840.1, Solyc12g009880.1, Solyc12g009910.1, Solyc12g009970.1, Solyc12g010050.1,
Solyc12g010110.1, Solyc12g010120.1, Solyc12g010150.1, Solyc12g010330.1, Solyc12g010690.1, Solyc12g010700.1, Solyc12g010730.1, Solyc12g010780.1, Solyc12g010810.1, Solyc12g010820.1, Solyc12g010990.1, Solyc12g011100.1, Solyc12g011290.1, Solyc12g011320.1, Solyc12g011340.1, Solyc12g011430.1, Solyc12g013470.1, Solyc12g013800.1, Solyc12g013890.1, Solyc12g014010.1, Solyc12g014280.1, Solyc12g014480.1, Solyc12g014520.1, Solyc12g014540.1, Solyc12g014550.1,
Solyc12g014610.1, Solyc12g015850.1, Solyc12g015870.1, Solyc12g015940.1, Solyc12g016010.1, Solyc12g016070.1, Solyc12g016160.1, Solyc12g017250.1, Solyc12g017260.1, Solyc12g017280.1, Solyc12g017370.1, Solyc12g017440.1, Solyc12g017460.1, Solyc12g017550.1, Solyc12g017560.1, Solyc12g017610.1, Solyc12g017700.1, Solyc12g017830.1, Solyc12g017860.1, Solyc12g017920.1, Solyc12g019020.1, Solyc12g019100.1, Solyc12g019290.1, Solyc12g019470.1, Solyc12g019490.1,
Solyc12g020110.1, Solyc12g021170.1, Solyc12g021190.1, Solyc12g021340.1, Solyc12g021360.1, Solyc12g026420.1, Solyc12g027560.1, Solyc12g027640.1, Solyc12g027780.1, Solyc12g027830.1, Solyc12g035440.1, Solyc12g035490.1, Solyc12g035520.1, Solyc12g035710.1, Solyc12g035760.1, Solyc12g035810.1, Solyc12g036100.1, Solyc12g036210.1, Solyc12g036220.1, Solyc12g036370.1, Solyc12g036430.1, Solyc12g036740.1, Solyc12g036750.1, Solyc12g036760.1, Solyc12g036770.1,
Solyc12g036790.1, Solyc12g036850.1, Solyc12g036860.1, Solyc12g038330.1, Solyc12g038360.1, Solyc12g038450.1, Solyc12g038470.1, Solyc12g038480.1, Solyc12g038530.1, Solyc12g038670.1, Solyc12g038790.1, Solyc12g038800.1, Solyc12g038950.1, Solyc12g040300.1, Solyc12g040360.1, Solyc12g040390.1, Solyc12g040420.1, Solyc12g040430.1, Solyc12g040520.1, Solyc12g040750.1, Solyc12g040820.1, Solyc12g041890.1, Solyc12g041990.1, Solyc12g042010.1, Solyc12g042180.1,
Solyc12g042340.1, Solyc12g042520.1, Solyc12g042780.1, Solyc12g042860.1, Solyc12g043030.1, Solyc12g043120.1, Solyc12g044390.1, Solyc12g044400.1, Solyc12g044450.1, Solyc12g044550.1, Solyc12g044560.1, Solyc12g044730.1, Solyc12g044920.1, Solyc12g044970.1, Solyc12g045020.1, Solyc12g049150.1, Solyc12g049210.1, Solyc12g049370.1, Solyc12g049410.1, Solyc12g049430.1, Solyc12g049480.1, Solyc12g049510.1, Solyc12g049630.1, Solyc12g055680.1, Solyc12g055700.1,
Solyc12g055810.1, Solyc12g055850.1, Solyc12g055950.1, Solyc12g056040.1, Solyc12g056210.1, Solyc12g056280.1, Solyc12g056390.1, Solyc12g056510.1, Solyc12g056640.1, Solyc12g056700.1, Solyc12g056850.1, Solyc12g056950.1, Solyc12g056990.1, Solyc12g057100.1, Solyc12g057130.1, Solyc12g062290.1, Solyc12g062510.1, Solyc12g062520.1, Solyc12g062630.1, Solyc12g062640.1, Solyc12g062680.1, Solyc12g062900.1, Solyc12g062970.1, Solyc12g063030.1, Solyc12g063040.1,
Solyc12g063050.1, Solyc12g068070.1, Solyc12g070120.1, Solyc12g070190.1, Solyc12g070200.1, Solyc12g070210.1, Solyc12g070270.1, Solyc12g077380.1, Solyc12g077470.1, Solyc12g077480.1, Solyc12g077510.1, Solyc12g077550.1, Solyc12g077610.1, Solyc12g077660.1, Solyc12g077680.1, Solyc12g087830.1, Solyc12g087850.1, Solyc12g087980.1, Solyc12g088210.1, Solyc12g088310.1, Solyc12g088500.1, Solyc12g088650.1, Solyc12g088820.1, Solyc12g088920.1, Solyc12g089160.1,
Solyc12g089240.1, Solyc12g089260.1, Solyc12g094590.1, Solyc12g094690.1, Solyc12g095780.1, Solyc12g095790.1, Solyc12g095800.1, Solyc12g095810.1, Solyc12g095990.1, Solyc12g096020.1, Solyc12g096260.1, Solyc12g096290.1, Solyc12g096310.1, Solyc12g096350.1, Solyc12g096450.1, Solyc12g096470.1, Solyc12g096520.1, Solyc12g096530.1, Solyc12g096540.1, Solyc12g096640.1, Solyc12g096790.1, Solyc12g096860.1, Solyc12g096880.1, Solyc12g096970.1, Solyc12g097030.1,
Solyc12g097060.1, Solyc12g097090.1, Solyc12g098090.1, Solyc12g098120.1, Solyc12g098150.1, Solyc12g098200.1, Solyc12g098280.1, Solyc12g098410.1, Solyc12g098530.1, Solyc12g098540.1, Solyc12g098620.1, Solyc12g098660.1, Solyc12g098690.1, Solyc12g098850.1, Solyc12g098890.1, Solyc12g098900.1, Solyc12g098950.1, Solyc12g099090.1, Solyc12g099180.1, Solyc12g099240.1, Solyc12g099320.1, Solyc12g099480.1, Solyc12g099510.1, Solyc12g099610.1, Solyc12g099710.1,
Solyc12g099870.1, Solyc12g099940.1, Solyc12g099960.1, Solyc12g100070.1, Solyc12g100130.1, Solyc12g100140.1, Solyc12g100150.1, Solyc12g100170.1, Solyc12g100230.1, Solyc12g100250.1, sos1, SP2G, SPT, spy, SQS1, SRN1, ST1, sumo, sus3, SUT4, SYR2, T12, TAO3, TBG1, TBG4,
TBP1, TCP17, TCP20, TCP3, TFT1, THox2, THT1-4, TLOG1, TLRP, TPM-1, TPP3, TPS1, TRM19, TRM26a, TRM31, TRN1, tVPS41, UBC1, Uev1C, Uev1D, UGT73C4, VDE, VIF, VIN3, VP2,
WRKY2, WRKY41, WRKY45, WRKY72b, WRKY80, WRKYIId, Xpo1, XRN4, XTH1, XTH3, XTH6, YABBY1a, YABBY5a, ypt2
